DTTP biosynthesis in Staphylococcus pragensis

Class: Pyrimidine metabolism. Proteins placed by automatic annotation (unreviewed entries).

Member: thymidylate synthase (EC 2.1.1.45). Genes: thyA (E2558_03780, A0A4Z1BV50)
  dUMP + (6R)-5,10-methylene-5,6,7,8-tetrahydrofolate = 7,8-dihydrofolate + dTMP [RHEA:12104]
